MLOC_61947 targets
Hordeum vulgare, PlantRegMap

Method: promoter scan with the factor's binding motif, no further support

Genes with the motif in their promoter (185):
MLOC_68950, MLOC_39585, MLOC_51938, MLOC_51433, MLOC_12114, MLOC_52462, MLOC_3896, MLOC_72365, MLOC_2856, MLOC_12681, MLOC_16233, MLOC_68219, MLOC_9950, MLOC_25331, MLOC_3173, MLOC_38058, MLOC_62784, MLOC_10939, MLOC_17792, MLOC_53398, MLOC_10793, MLOC_54743, MLOC_22201, MLOC_68747, MLOC_66580,
MLOC_75184, MLOC_4484, MLOC_12388, MLOC_11562, MLOC_69776, MLOC_9122, MLOC_73381, MLOC_48719, MLOC_6777, MLOC_31687, MLOC_2680, MLOC_17779, MLOC_65941, MLOC_57730, MLOC_34262, MLOC_14395, MLOC_59232, MLOC_57450, MLOC_10643, MLOC_45782, MLOC_14713, MLOC_69501, MLOC_56030, MLOC_60511, MLOC_72190,
MLOC_57206, MLOC_80137, MLOC_5761, MLOC_80698, MLOC_67446, MLOC_43949, MLOC_61131, MLOC_63006, MLOC_70936, MLOC_8413, MLOC_72191, MLOC_36203, MLOC_65042, MLOC_9866, MLOC_79933, MLOC_51817, MLOC_57001, MLOC_17089, MLOC_19799, MLOC_74038, MLOC_15023, MLOC_71854, MLOC_71959, MLOC_20668, MLOC_76554,
MLOC_18617, MLOC_19434, MLOC_47020, MLOC_26396, MLOC_26037, MLOC_497, MLOC_12286, MLOC_69104, MLOC_76444, MLOC_7423, MLOC_15335, MLOC_71890, MLOC_77883, MLOC_9979, MLOC_59304, MLOC_71135, MLOC_35589, MLOC_34643, MLOC_10437, MLOC_40221, MLOC_70162, MLOC_37893, MLOC_36573, MLOC_72552, MLOC_6679,
MLOC_3712, MLOC_12515, MLOC_55949, MLOC_55552, MLOC_70601, MLOC_43152, MLOC_7110, MLOC_57354, MLOC_54015, MLOC_26534, MLOC_79160, MLOC_69295, MLOC_10465, MLOC_53590, MLOC_53539, MLOC_59678, MLOC_37547, MLOC_34475, MLOC_57199, MLOC_8394, MLOC_11777, MLOC_28994, MLOC_81006, MLOC_69002, MLOC_71617,
MLOC_72259, MLOC_38551, MLOC_65544, MLOC_9883, MLOC_61284, MLOC_33741, MLOC_799, MLOC_32877, MLOC_50679, MLOC_62008, MLOC_11317, MLOC_60945, MLOC_75627, MLOC_14773, MLOC_13385, MLOC_60955, MLOC_5838, MLOC_1060, MLOC_61043, MLOC_13623, MLOC_14476, MLOC_26683, MLOC_39556, MLOC_61200, MLOC_8971,
MLOC_38198, MLOC_9896, MLOC_4689, MLOC_981, MLOC_73217, MLOC_15697, MLOC_15034, MLOC_62662, MLOC_43850, MLOC_69812, MLOC_26465, MLOC_64079, MLOC_15383, MLOC_54376, MLOC_49945, MLOC_65030, MLOC_78214, MLOC_21438, MLOC_64817, MLOC_14696, MLOC_34965, MLOC_55380, MLOC_30872, MLOC_20377, MLOC_3154,
MLOC_68687, MLOC_16402, MLOC_60587, MLOC_7216, MLOC_13786, MLOC_80912, MLOC_64942, MLOC_20033, MLOC_52914, MLOC_74702
